Photosynthesis > photophosphorylation > chlororespiration > NADH dehydrogenase-like (NDH) complex > subcomplex B
Miscanthus sinensis, MapMan bin assignment (PLAZA 5.0)

Identifier: 1.1.8.1.3
Parent bin: Photosynthesis > photophosphorylation > chlororespiration > NADH dehydrogenase-like (NDH) complex
Child terms with annotated genes: Photosynthesis > photophosphorylation > chlororespiration > NADH dehydrogenase-like (NDH) complex > subcomplex B > component PnsB1/NDF1 (3); Photosynthesis > photophosphorylation > chlororespiration > NADH dehydrogenase-like (NDH) complex > subcomplex B > component PnsB2/NDF2 (2); Photosynthesis > photophosphorylation > chlororespiration > NADH dehydrogenase-like (NDH) complex > subcomplex B > component PnsB3/NDF4 (1); Photosynthesis > photophosphorylation > chlororespiration > NADH dehydrogenase-like (NDH) complex > subcomplex B > component PnsB4/NDF6 (3); Photosynthesis > photophosphorylation > chlororespiration > NADH dehydrogenase-like (NDH) complex > subcomplex B > component PnsB5/NDH18 (2)

Photosynthesis > photophosphorylation > chlororespiration > NADH dehydrogenase-like (NDH) complex > subcomplex B > component PnsB1/NDF1 (3):
- Misin13G077000
- Misin07G156700
- Misin13G077100

Photosynthesis > photophosphorylation > chlororespiration > NADH dehydrogenase-like (NDH) complex > subcomplex B > component PnsB2/NDF2 (2):
Misin01G476900, Misin02G469500

Photosynthesis > photophosphorylation > chlororespiration > NADH dehydrogenase-like (NDH) complex > subcomplex B > component PnsB3/NDF4 (1):
Misin04G287900

Photosynthesis > photophosphorylation > chlororespiration > NADH dehydrogenase-like (NDH) complex > subcomplex B > component PnsB4/NDF6 (3):
Misin08G273700, MisinT520900, Misin12G100900

Photosynthesis > photophosphorylation > chlororespiration > NADH dehydrogenase-like (NDH) complex > subcomplex B > component PnsB5/NDH18 (2):
Misin06G370700, Misin05G403200
